Lelliottia_amnigena_S43_bc43_testmultiplegenomes (TheMEMOLab/SalmonMicrobialGenomeAtlas_SMGA): Unassigned
Organism: Lelliottia amnigena
4 reactions and 3 genes.

1. Propinol Adenylate:Coa Ligase (AMP-Forming) Ec:6.2.1.17 Ec:6.2.1.1 (r0220)
   Propinol adenylate + CoA <=> AMP + H+ + Propanoyl-CoA  (cytosol)
   Genes: Lelliottia_amnigena_S43_bc43__testmultiplegenomes.RAST.CDS.166

2. ATP:(R)-Glycerate 3-Phosphotransferase Ec:2.7.1.31 (r0339)
   ATP + D-glycerate => 3-Phospho-D-glycerate + ADP + H+  (cytosol)
   Genes: Lelliottia_amnigena_S43_bc43__testmultiplegenomes.RAST.CDS.3248

3. Isocitrate:NADP+ Oxidoreductase (Decarboxylating) Ec:1.1.1.42 (r0422)
   Isocitrate + NADP+ <=> oxalatosuccinate(3-) + H+ + NADPH  (cytosol)
   Genes: Lelliottia_amnigena_S43_bc43__testmultiplegenomes.RAST.CDS.7384

4. Oxalosuccinate:NADP+ Oxidoreductase (Decarboxylating) Ec:1.1.1.42 (r0082)
   oxalatosuccinate(3-) + H+ => 2-Oxoglutarate + CO2  (cytosol)
   Genes: Lelliottia_amnigena_S43_bc43__testmultiplegenomes.RAST.CDS.7384